Redox homeostasis
Carpinus fangiana, MapMan bin assignment (PLAZA 5.0)

Identifier: 10
Child terms with annotated genes: Redox homeostasis > controlled reactive oxygen generation (9); Redox homeostasis > enzymatic reactive oxygen scavenging (17); Redox homeostasis > glutathione-based redox regulation (28); Redox homeostasis > thiol-based redox regulation (45); Redox homeostasis > ascorbate-based redox regulation (29); Redox homeostasis > tocopherol biosynthesis (15)

Redox homeostasis > controlled reactive oxygen generation (9):
- Cfa025145
- Cfa006622
- Cfa009756
- Cfa019331
- Cfa018686
- Cfa012255
- Cfa012541
- Cfa009476
- Cfa002947

Redox homeostasis > enzymatic reactive oxygen scavenging (17):
- Cfa015767
- Cfa017657
- Cfa011821
- Cfa012169
- Cfa026263
- Cfa012056
- Cfa001218
- Cfa006110
- Cfa022678
- Cfa021817
- Cfa013032
- Cfa027227
- Cfa006109
- Cfa008769
- Cfa012167
- Cfa026490
- Cfa012170

Redox homeostasis > glutathione-based redox regulation (28):
Cfa013307, Cfa005968, Cfa014018, Cfa012161, Cfa003684, Cfa006539, Cfa024552, Cfa005972, Cfa012179, Cfa001565, Cfa005973, Cfa005971, Cfa012164, Cfa016001, Cfa005967, Cfa005699, Cfa025426, Cfa003686, Cfa005969, Cfa005962, Cfa001568, Cfa026349, Cfa006045, Cfa012177, Cfa017299,
Cfa007752, Cfa005964, Cfa012180

Redox homeostasis > thiol-based redox regulation (45):
- Cfa009359
- Cfa006252
- Cfa016411
- Cfa007113
- Cfa014001
- Cfa001010
- Cfa022506
- Cfa004774
- Cfa003231
- Cfa013597
- Cfa009161
- Cfa009158
- Cfa018313
- Cfa003246
- Cfa015541
- Cfa006960
- Cfa009509
- Cfa007472
- Cfa014111
- Cfa006920
- Cfa016449
- Cfa016805
- Cfa002950
- Cfa021559
- Cfa003096
- Cfa013887
- Cfa009157
- Cfa016671
- Cfa016451
- Cfa015714
- Cfa009160
- Cfa018663
- Cfa003247
- Cfa008764
- Cfa026758
- Cfa026962
- Cfa014012
- Cfa016428
- Cfa022799
- Cfa017787
- Cfa018929
- Cfa004775
- Cfa001013
- Cfa019632
- Cfa016528

Redox homeostasis > ascorbate-based redox regulation (29):
Cfa013354, Cfa012237, Cfa003909, Cfa003745, Cfa006415, Cfa015062, Cfa003746, Cfa003959, Cfa005233, Cfa027038, Cfa025355, Cfa022785, Cfa027079, Cfa018645, Cfa001543, Cfa017889, Cfa008317, Cfa020298, Cfa016569, Cfa007920, Cfa014928, Cfa016729, Cfa027358, Cfa025280, Cfa004765,
Cfa007955, Cfa007823, Cfa006417, Cfa001418

Redox homeostasis > tocopherol biosynthesis (15):
- Cfa006210
- Cfa006211
- Cfa008416
- Cfa011197
- Cfa011738
- Cfa013091
- Cfa013356
- Cfa013357
- Cfa013403
- Cfa013434
- Cfa016078
- Cfa019514
- Cfa020608
- Cfa023357
- Cfa023358
